Pathway: Folate biosynthesis - Thermodesulfovibrio yellowstonii
KEGG pathway tye00790
Organism: Thermodesulfovibrio yellowstonii (Prokaryotes > Bacteria > Nitrospirota > Thermodesulfovibrio)
Genes are placed on KEGG's reference pathway by orthology. The organism may not use every step.
Class: Metabolism > Metabolism of cofactors and vitamins

PreQ1 biosynthesis, GTP => 7-Aminomethyl-7-deazaguanine (module M00988, complete in this genome):
Step 1: GTP => Formamidopyrimidine nucleoside triphosphate. GTP + H2O <=> Formamidopyrimidine nucleoside triphosphate (R00428, EC 3.5.4.16). Catalysed by GTP cyclohydrolase IA: folE (THEYE_A0673).
Step 2: Formamidopyrimidine nucleoside triphosphate => 2,5-Diaminopyrimidine nucleoside triphosphate. Formamidopyrimidine nucleoside triphosphate + H2O <=> 2,5-Diaminopyrimidine nucleoside triphosphate + Formate (R05046, EC 3.5.4.16). Catalysed by GTP cyclohydrolase IA: folE.
Step 3: 2,5-Diaminopyrimidine nucleoside triphosphate <=> 2,5-Diamino-6-(5'-triphosphoryl-3',4'-trihydroxy-2'-oxopentyl)-amino-4-oxopyrimidine (R05048, EC 3.5.4.16). Catalysed by GTP cyclohydrolase IA: folE.
Step 4: 2,5-Diamino-6-(5'-triphosphoryl-3',4'-trihydroxy-2'-oxopentyl)-amino-4-oxopyrimidine => 7,8-Dihydroneopterin 3'-triphosphate. 7,8-Dihydroneopterin 3'-triphosphate + H2O <=> 2,5-Diamino-6-(5'-triphosphoryl-3',4'-trihydroxy-2'-oxopentyl)-amino-4-oxopyrimidine (R04639, EC 3.5.4.16). Catalysed by GTP cyclohydrolase IA: folE.
Step 5: 7,8-Dihydroneopterin 3'-triphosphate => 6-Carboxy-5,6,7,8-tetrahydropterin. 7,8-Dihydroneopterin 3'-triphosphate + H2O <=> 6-Carboxy-5,6,7,8-tetrahydropterin + Acetaldehyde + Triphosphate (R09959, EC 4.1.2.50). Catalysed by 6-pyruvoyltetrahydropterin/6-carboxytetrahydropterin synthase: THEYE_A0569.
Step 6: 6-Carboxy-5,6,7,8-tetrahydropterin => 7-Carboxy-7-carbaguanine. 6-Carboxy-5,6,7,8-tetrahydropterin <=> 7-Carboxy-7-carbaguanine + Ammonia (R10002, EC 4.3.99.3). Catalysed by 7-carboxy-7-deazaguanine synthase: THEYE_A1532.
Step 7: 7-Carboxy-7-carbaguanine => 7-Cyano-7-carbaguanine. 2 ATP + Ammonia + 7-Carboxy-7-carbaguanine <=> 2 AMP + 2 Diphosphate + 7-Cyano-7-carbaguanine (R09978, EC 6.3.4.20). Catalysed by 7-cyano-7-deazaguanine synthase: THEYE_A0220.
Step 8: 7-Cyano-7-carbaguanine => 7-Aminomethyl-7-carbaguanine. 7-Aminomethyl-7-carbaguanine + 2 NADP+ <=> 7-Cyano-7-carbaguanine + 2 NADPH + 2 H+ (R07605, EC 1.7.1.13). Catalysed by 7-cyano-7-deazaguanine reductase: THEYE_A0979.

Tetrahydrofolate biosynthesis, GTP => THF (module M00126, partly present):
Step 1: GTP => Formamidopyrimidine nucleoside triphosphate. Reaction R00428 (folE), as in step 1 of module M00988.
Step 2: Formamidopyrimidine nucleoside triphosphate => 2,5-Diaminopyrimidine nucleoside triphosphate. Reaction R05046 (folE), as in step 2 of module M00988.
Step 3: 2,5-Diaminopyrimidine nucleoside triphosphate => 2,5-Diamino-6-(5'-triphosphoryl-3',4'-trihydroxy-2'-oxopentyl)-amino-4-oxopyrimidine. Reaction R05048 (folE), as in step 3 of module M00988.
Step 4: 2,5-Diamino-6-(5'-triphosphoryl-3',4'-trihydroxy-2'-oxopentyl)-amino-4-oxopyrimidine => 7,8-Dihydroneopterin 3'-triphosphate. Reaction R04639 (folE), as in step 4 of module M00988.
Step 5: 7,8-Dihydroneopterin 3'-triphosphate => Dihydroneopterin phosphate. Reaction R04638. No gene is listed for this step.
Step 6: Dihydroneopterin phosphate => 7,8-Dihydroneopterin. Reaction R04621. No gene is listed for this step.
- Alternative to steps 5-6: 7,8-Dihydroneopterin 3'-triphosphate => 7,8-Dihydroneopterin. 7,8-Dihydroneopterin 3'-triphosphate + 3 H2O <=> 7,8-Dihydroneopterin + 3 Orthophosphate (R04620, EC 3.1.3.1). Catalysed by alkaline phosphatase: THEYE_A1782.
Step 7: 7,8-Dihydroneopterin => 6-(Hydroxymethyl)-7,8-dihydropterin. 7,8-Dihydroneopterin <=> Glycolaldehyde + 6-(Hydroxymethyl)-7,8-dihydropterin (R03504, EC 4.1.2.25). Catalysed by dihydroneopterin aldolase / 2-amino-4-hydroxy-6-hydroxymethyldihydropteridine diphosphokinase: folK (THEYE_A1015).
Step 8: 6-(Hydroxymethyl)-7,8-dihydropterin => 6-Hydroxymethyl-7,8-dihydropterin diphosphate. ATP + 6-(Hydroxymethyl)-7,8-dihydropterin <=> AMP + 6-Hydroxymethyl-7,8-dihydropterin diphosphate (R03503, EC 2.7.6.3). Catalysed by 2-amino-4-hydroxy-6-hydroxymethyldihydropteridine diphosphokinase: folK.
Step 9: From the product of step 7: 6-(Hydroxymethyl)-7,8-dihydropterin => Dihydropteroate. 6-(Hydroxymethyl)-7,8-dihydropterin + 4-Aminobenzoate <=> Dihydropteroate + H2O (R03066, EC 2.5.1.15). Catalysed by dihydropteroate synthase: folP (THEYE_A0627).
Step 10: From the product of step 8: 6-Hydroxymethyl-7,8-dihydropterin diphosphate => Dihydropteroate. 6-Hydroxymethyl-7,8-dihydropterin diphosphate + 4-Aminobenzoate <=> Diphosphate + Dihydropteroate (R03067, EC 2.5.1.15). Catalysed by dihydropteroate synthase: folP.
Step 11: Dihydropteroate => Dihydrofolate. ATP + Dihydropteroate + L-Glutamate <=> ADP + Orthophosphate + Dihydrofolate (R02237, EC 6.3.2.12, 6.3.2.17). Catalysed by dihydrofolate synthase / folylpolyglutamate synthase: THEYE_A0558.
Step 12: Dihydrofolate <=> Tetrahydrofolate. Reaction R00936 or R00939. No gene is listed for this step.

Molybdenum cofactor biosynthesis, GTP => molybdenum cofactor (module M00880, partly present):
Step 1: GTP => (8S)-3',8-Cyclo-7,8-dihydroguanosine 5'-triphosphate. GTP + S-Adenosyl-L-methionine + Reduced acceptor <=> (8S)-3',8-Cyclo-7,8-dihydroguanosine 5'-triphosphate + 5'-Deoxyadenosine + L-Methionine + Acceptor (R09394, EC 4.1.99.22). Catalysed by GTP 3',8-cyclase: moaA (THEYE_A2096).
Step 2: (8S)-3',8-Cyclo-7,8-dihydroguanosine 5'-triphosphate => Precursor Z. (8S)-3',8-Cyclo-7,8-dihydroguanosine 5'-triphosphate + H2O <=> Precursor Z + Diphosphate (R11372, EC 4.6.1.17). Catalysed by cyclic pyranopterin monophosphate synthase: moaC (THEYE_A1252).
Step 3: Precursor Z => Molybdopterin. Reaction R09395. No gene is listed for this step.
Step 4: Molybdopterin => Adenylated molybdopterin. ATP + Molybdopterin <=> Diphosphate + Adenylated molybdopterin (R09726, EC 2.7.7.75). Catalysed by molybdopterin adenylyltransferase: THEYE_A1202.
Step 5: Adenylated molybdopterin => Molybdoenzyme molybdenum cofactor. Adenylated molybdopterin + Molybdate <=> Molybdoenzyme molybdenum cofactor + AMP + H2O (R09735, EC 2.10.1.1). Catalysed by molybdopterin molybdotransferase: THEYE_A0361, THEYE_A1301.

Further reactions:
- GTP => 2,5-Diamino-6-(5-phospho-D-ribosylamino)pyrimidin-4(3H)-one. GTP + 4 H2O <=> Formate + 2,5-Diamino-6-(5-phospho-D-ribosylamino)pyrimidin-4(3H)-one + 2 Orthophosphate (R00425, EC 3.5.4.25). Catalysed by 3,4-dihydroxy 2-butanone 4-phosphate synthase / GTP cyclohydrolase II: THEYE_A0208.
- 7,8-Dihydroneopterin 3'-triphosphate => 6-Pyruvoyltetrahydropterin. 7,8-Dihydroneopterin 3'-triphosphate <=> 6-Pyruvoyltetrahydropterin + Triphosphate (R04286, EC 4.2.3.12). Catalysed by 6-pyruvoyltetrahydropterin/6-carboxytetrahydropterin synthase: THEYE_A0569.
- 4-(beta-D-Ribofuranosyl)aniline 5'-phosphate + 6-Hydroxymethyl-7,8-dihydropterin diphosphate => N-[(7,8-Dihydropterin-6-yl)methyl]-4-(beta-D-ribofuranosyl)aniline 5'-phosphate. 6-Hydroxymethyl-7,8-dihydropterin diphosphate + 4-(beta-D-Ribofuranosyl)aniline 5'-phosphate <=> N-[(7,8-Dihydropterin-6-yl)methyl]-4-(beta-D-ribofuranosyl)aniline 5'-phosphate + Diphosphate (R10339, EC 2.5.1.105). Catalysed by 7,8-dihydropterin-6-yl-methyl-4-(beta-D-ribofuranosyl)aminobenzene 5'-phosphate synthase: THEYE_A1859.
- Tetrahydrofolate <=> THF-L-glutamate. ATP + Tetrahydrofolate + L-Glutamate <=> ADP + Orthophosphate + THF-L-glutamate (R00942, EC 6.3.2.17). Catalysed by dihydrofolate synthase / folylpolyglutamate synthase: THEYE_A0558.
- Molybdoenzyme molybdenum cofactor => Guanylyl molybdenum cofactor. Molybdoenzyme molybdenum cofactor + GTP <=> Guanylyl molybdenum cofactor + Diphosphate (R11581, EC 2.7.7.77). Catalysed by molybdenum cofactor guanylyltransferase: THEYE_A0339.
- Chorismate => 4-Amino-4-deoxychorismate. Chorismate + L-Glutamine <=> 4-Amino-4-deoxychorismate + L-Glutamate (R01716, EC 2.6.1.85). Catalysed by para-aminobenzoate synthetase component I: THEYE_A1968.
- 4-Amino-4-deoxychorismate => 4-Aminobenzoate. 4-Amino-4-deoxychorismate <=> 4-Aminobenzoate + Pyruvate (R05553, EC 4.1.3.38). Catalysed by 4-amino-4-deoxychorismate lyase: THEYE_A1969.
- THF-polyglutamate <=> THF-polyglutamate. ATP + THF-polyglutamate(n) + L-Glutamate <=> ADP + Orthophosphate + THF-polyglutamate(n+1) (R04241, EC 6.3.2.17). Catalysed by dihydrofolate synthase / folylpolyglutamate synthase: THEYE_A0558.

Modules complete in this genome:
- PreQ1 biosynthesis, GTP => 7-Aminomethyl-7-deazaguanine (M00988)
